Chlorophyll degradation in Citrus unshiu

Class: Porphyrin-containing compound metabolism. Proteins placed by automatic annotation (unreviewed entries).

Member: chlorophyllase (EC 3.1.1.14). Genes: CUMW_154180 (A0A2H5PP42)
  a chlorophyll + H2O = a chlorophyllide + phytol + H(+) [RHEA:19605]
Other members. Genes: CUMW_285920 (A0A2H5N3J1), CUMW_249800 (A0A2H5QPM4)
